A KEGG organism pathway
Organism: Alkalibacter rhizosphaerae (Prokaryotes > Bacteria > Clostridia > Alkalibacter)
Genes are placed on KEGG's reference pathway by orthology. The organism may not use every step.

[Reaction sequence 1 (genes listed for only part of it)]
Step 1: Pyruvate + Thiamin diphosphate => 2-(alpha-Hydroxyethyl)thiamine diphosphate. Reaction R00014. No gene is listed for this step.
Step 2: 2-(alpha-Hydroxyethyl)thiamine diphosphate + Enzyme N6-(lipoyl)lysine => [Dihydrolipoyllysine-residue acetyltransferase] S-acetyldihydrolipoyllysine + Thiamin diphosphate. Reaction R03270. No gene is listed for this step.
Step 3: [Dihydrolipoyllysine-residue acetyltransferase] S-acetyldihydrolipoyllysine <=> Acetyl-CoA + Enzyme N6-(dihydrolipoyl)lysine. Acetyl-CoA + Enzyme N6-(dihydrolipoyl)lysine <=> CoA + [Dihydrolipoyllysine-residue acetyltransferase] S-acetyldihydrolipoyllysine (R02569, EC 2.3.1.12). Catalysed by pyruvate dehydrogenase E2 component (dihydrolipoyllysine-residue acetyltransferase): J0B03_09975.
Alternative to steps 1-3: Pyruvate => Acetyl-CoA. Pyruvate + CoA + NAD+ <=> Acetyl-CoA + CO2 + NADH + H+ (R00209, EC 1.2.1.104). Catalysed by dihydrolipoyl dehydrogenase: lpdA (J0B03_09980); pyruvate dehydrogenase E2 component (dihydrolipoyllysine-residue acetyltransferase): J0B03_09975. Alternatively: 2 Reduced ferredoxin + Acetyl-CoA + CO2 + 2 H+ <=> 2 Oxidized ferredoxin + Pyruvate + CoA (R01196, EC 1.2.7.1, 1.2.7.11). Catalysed by 2-oxoglutarate/2-oxoacid ferredoxin oxidoreductase subunit alpha: J0B03_00225, J0B03_03090; 2-oxoglutarate/2-oxoacid ferredoxin oxidoreductase subunit beta: J0B03_00220, J0B03_03085; pyruvate-ferredoxin/flavodoxin oxidoreductase: nifJ (J0B03_00295). Alternatively: Pyruvate + CoA + Oxidized flavodoxin <=> Acetyl-CoA + CO2 + Reduced flavodoxin (R10866, EC 1.2.8.1). Catalysed by pyruvate-ferredoxin/flavodoxin oxidoreductase: nifJ.
Step 4: Enzyme N6-(dihydrolipoyl)lysine <=> Enzyme N6-(lipoyl)lysine. Enzyme N6-(dihydrolipoyl)lysine + NAD+ <=> Enzyme N6-(lipoyl)lysine + NADH + H+ (R07618, EC 1.8.1.4). Catalysed by dihydrolipoyl dehydrogenase: lpdA.

[Reaction sequence 2]
Step 1: Acetyl-CoA <=> Acetyl phosphate. Acetyl-CoA + Orthophosphate <=> CoA + Acetyl phosphate (R00230, EC 2.3.1.8). Catalysed by putative phosphotransacetylase: J0B03_02290.
Step 2: Acetyl phosphate <=> Acetate. ATP + Acetate <=> ADP + Acetyl phosphate (R00315, EC 2.7.2.1). Catalysed by acetate kinase: J0B03_02405.

[Further reactions]
Pyruvate <=> Phosphoenolpyruvate. ATP + Pyruvate + Orthophosphate <=> AMP + Phosphoenolpyruvate + Diphosphate (R00206, EC 2.7.9.1). Catalysed by pyruvate, orthophosphate dikinase: J0B03_11525.
Phosphoenolpyruvate => Pyruvate. ATP + Pyruvate <=> ADP + Phosphoenolpyruvate (R00200, EC 2.7.1.40). Catalysed by pyruvate kinase: pyk (J0B03_08330).
Acetyl phosphate => Acetate. Acetyl phosphate + H2O <=> Acetate + Orthophosphate (R00317, EC 3.6.1.7). Catalysed by acylphosphatase: J0B03_00270, J0B03_06265.
Acetate <=> Acetyl adenylate. ATP + Acetate <=> Diphosphate + Acetyl adenylate (R00316, EC 6.2.1.1). Catalysed by acetyl-CoA synthetase: J0B03_00205, acsA (J0B03_03095), acs (J0B03_05035).
Acetyl adenylate <=> Acetyl-CoA. Acetyl adenylate + CoA <=> AMP + Acetyl-CoA (R00236, EC 6.2.1.1). Catalysed by acetyl-CoA synthetase: J0B03_00205, acsA, acs.
Acetyl-CoA => Acetoacetyl-CoA. 2 Acetyl-CoA <=> CoA + Acetoacetyl-CoA (R00238, EC 2.3.1.9). Catalysed by acetyl-CoA C-acetyltransferase: J0B03_09540.
(S)-Malate <=> Pyruvate. (S)-Malate + NAD+ <=> Pyruvate + CO2 + NADH + H+ (R00214, EC 1.1.1.38). Catalysed by malate dehydrogenase (oxaloacetate-decarboxylating): J0B03_02025.
Pyruvate => Oxaloacetate. ATP + Pyruvate + HCO3- <=> ADP + Orthophosphate + Oxaloacetate (R00344, EC 6.4.1.1). Catalysed by pyruvate carboxylase: J0B03_08800.
Acetyl-CoA => Malonyl-CoA. ATP + Acetyl-CoA + HCO3- <=> ADP + Orthophosphate + Malonyl-CoA (R00742, EC 6.4.1.2). Catalysed by acetyl-CoA carboxylase, biotin carboxylase subunit: accC (J0B03_08265); acetyl-CoA carboxylase carboxyl transferase subunit alpha: J0B03_08255; acetyl-CoA carboxylase carboxyl transferase subunit beta: J0B03_08260; acetyl-CoA carboxylase biotin carboxyl carrier protein: J0B03_08275.
Acetyl-CoA => alpha-Isopropylmalate. alpha-Isopropylmalate + CoA <=> Acetyl-CoA + 3-Methyl-2-oxobutanoic acid + H2O (R01213, EC 2.3.3.13). Catalysed by 2-isopropylmalate synthase: J0B03_07910.
Phosphoenolpyruvate => Pyruvate. Nucleoside triphosphate + Pyruvate <=> NDP + Phosphoenolpyruvate (R02320, EC 2.7.1.40). Catalysed by pyruvate kinase: pyk.
(S)-Malate <=> Fumarate. (S)-Malate <=> Fumarate + H2O (R01082, EC 4.2.1.2). Catalysed by fumarate hydratase subunit alpha: J0B03_07050; fumarate hydratase subunit beta: J0B03_07055.
(S)-Lactate <=> Pyruvate. (S)-Lactate + NAD+ <=> Pyruvate + NADH + H+ (R00703, EC 1.1.1.27). Catalysed by L-lactate dehydrogenase: J0B03_02855.
Acetaldehyde <=> Acetate. Acetaldehyde + NAD+ + H2O <=> Acetate + NADH + H+ (R00710, EC 1.2.1.3). Catalysed by aldehyde dehydrogenase (NAD+): J0B03_08725, J0B03_10690.
(R)-S-Lactoylglutathione => (R)-Lactate. (R)-S-Lactoylglutathione + H2O <=> Glutathione + (R)-Lactate (R01736, EC 3.1.2.6). Catalysed by hydroxyacylglutathione hydrolase: J0B03_01385, J0B03_08700.
(R)-S-Lactoylglutathione <=> Methylglyoxal. (R)-S-Lactoylglutathione <=> Glutathione + Methylglyoxal (R02530, EC 4.4.1.5). Catalysed by lactoylglutathione lyase: J0B03_04610, J0B03_11115.

This pathway is Pyruvate metabolism - Alkalibacter rhizosphaerae.
KEGG pathway alka00620
Class: Metabolism > Carbohydrate metabolism

[Modules complete in this genome]
Phosphate acetyltransferase-acetate kinase pathway, acetyl-CoA => acetate (M00579)
Pyruvate oxidation, pyruvate => acetyl-CoA (M00307)
